# Vancomycin resistance - Thermaerobacillus caldiproteolyticus
KEGG pathway acai01502
Organism: Thermaerobacillus caldiproteolyticus (Prokaryotes > Bacteria > Bacilli > Thermaerobacillus)
Projected from a reference pathway through KEGG orthologs, so not all of it need apply to this organism.
Class: Human Diseases > Drug resistance: antimicrobial

Vancomycin (VCM) is a glycopeptide antibiotic agent that inhibits the synthesis of peptidolgycan in the production of bacterial cell walls. It is active in most Gram-positive bacteria and acts by binding to the D-Ala-D-Ala C-terminus of pentapeptide, thus blocking the addition of subunits to the peptidoglycan backbone. The resistance to VCM was first described among enterococci in the late 1980s in Europe. Subsequently, vancomycin-resistant enteococci (VRE) have been observed in many countries. The genes encoding resistance are carried on plasmids that can tranfer themselves from cell to cell and on tranponsons that can jump from plamids to the chromosome. Up to now, at least six resistance operon types are characterized, namely VanA, VanB, VanC, VanD, VanE and VanG. The VanA and VanB operons are detected on plasmids or in the chromosome, whereas the rest are found in the chromosome. In addition, Streptomyces, which is non-pathogenic, non-glycopeptide-producing actinomycete, also shows high-level resistance to VCM. In Streptomyces, novel genes (vanK and vanJ) are characterized with no counterparts found in the resistance clusters of pathogenic bacteria. The expression of vancomycin resistance pathway is induced by the VanS-VanR two component system, and D-Ala-D-Lac or D-Ala-D-Ser dipsipeptides are formed in place of D-Ala-D-Ala dipeptide. Thus, VCM cannot bind to pentadepsipeptide[D-Lac] or pentadepsipeptide[D-Ser]. The D-Ala-D-Lac variation shows high levels of resistance to VCM, especially in VanA type, wheras the D-Ala-D-Ser variation shows low levels of resistance. The modified pepidoglycan can interact with cross-linking enzymes (PBPs), thus cell wall is successfully formed.

Genes
- ISX45_02520: M15 family metallopeptidase [K08641; EC 3.4.13.22]
- ISX45_17045: D-alanine--D-alanine ligase [K01921; EC 6.3.2.4]
- ISX45_17090: alanine racemase [K01775; EC 5.1.1.1]
- ISX45_17050: UDP-N-acetylmuramoyl-tripeptide--D-alanyl-D-alanine ligase [K01929; EC 6.3.2.10]
- ISX45_02880: phospho-N-acetylmuramoyl-pentapeptide-transferase [K01000; EC 2.7.8.13]
- ISX45_17020: undecaprenyldiphospho-muramoylpentapeptide beta-N-acetylglucosaminyltransferase [K02563; EC 2.4.1.227]
- ISX45_07175: M15 family metallopeptidase [K07260; EC 3.4.17.14]
